Organism: Vibrio genomosp. F10. Proteins placed by automatic annotation (unreviewed entries).

Sub-pathway: phosphatidylethanolamine from CDP-diacylglycerol
Step 2 of 2: phosphatidylserine decarboxylase (EC 4.1.1.65). Genes: psd (A6E14_03130, A0A1B9QVE3)
  a 1,2-diacyl-sn-glycero-3-phospho-L-serine + H(+) = a 1,2-diacyl-sn-glycero-3-phosphoethanolamine + CO2 [RHEA:20828]

Pathway: phosphatidylethanolamine biosynthesis (phospholipid metabolism) in Vibrio genomosp. F10.
